Mureine biosynthesis in Fenollaria massiliensis C0061C2

Genome GCF_023347705.1 (Clostridia); 11 of 11 orthologous groups present.

- MurA, UDP-N-acetylglucosamine enolpyruvyl transferase (COG0766; EC 2.5.1.7): M1R53_RS01480 (WP_249242832.1, 422 aa)
  phosphoenolpyruvate + UDP-N-acetyl-alpha-D-glucosamine = UDP-N-acetyl-3-O-(1-carboxyvinyl)-alpha-D-glucosamine + phosphate
- MurB, UDP-N-acetylmuramate dehydrogenase (COG0812; 1.3.1.98): M1R53_RS05820 (WP_249242333.1, 300 aa)
  UDP-N-acetyl-alpha-D-muramate + NADP(+) = UDP-N-acetyl-3-O-(1-carboxyvinyl)-alpha-D-glucosamine + NADPH + H(+)
- MurC, UDP-N-acetylmuramate-alanine ligase (COG0773; EC 6.3.2.8): M1R53_RS06925 (WP_085839917.1, 462 aa)
  UDP-N-acetyl-alpha-D-muramate + L-alanine + ATP = UDP-N-acetyl-alpha-D-muramoyl-L-alanine + ADP + phosphate + H(+)
- MurD, UDP-N-acetylmuramoylalanine-D-glutamate ligase (COG0771; EC 6.3.2.9): M1R53_RS05345 (WP_249242256.1, 441 aa)
  UDP-N-acetyl-alpha-D-muramoyl-L-alanine + D-glutamate + ATP = UDP-N-acetyl-alpha-D-muramoyl-L-alanyl-D-glutamate + ADP + phosphate + H(+)
- MurE, UDP-N-acetylmuramyl tripeptide synthase (COG0769; EC 6.3.2.13): M1R53_RS06050 (WP_249242360.1, 474 aa)
  UDP-N-acetyl-alpha-D-muramoyl-L-alanyl-D-glutamate + meso-2,6-diaminopimelate + ATP = UDP-N-acetyl-alpha-D-muramoyl-L-alanyl-gamma-D-glutamyl-meso-2,6-diaminopimelate + ADP + phosphate + H(+)
- MurF, UDP-N-acetylmuramyl pentapeptide synthase (COG0770; EC 6.3.2.10): M1R53_RS05240 (WP_249242239.1, 496 aa)
  UDP-N-acetyl-alpha-D-muramoyl-L-alanyl-gamma-D-glutamyl-L-lysine + D-alanyl-D-alanine + ATP = UDP-N-acetyl-alpha-D-muramoyl-L-alanyl-gamma-D-glutamyl-L-lysyl-D-alanyl-D-alanine + ADP + phosphate + H(+)
- Rfe, UDP-N-acetylmuramyl pentapeptide phosphotransferase/UDP-N-acetylglucosamine-1-phosphate transferase (COG0472; EC 2.7.8.13): M1R53_RS01925 (WP_085840574.1, 341 aa), M1R53_RS05350 (WP_249242257.1, 324 aa)
  UDP-N-acetyl-alpha-D-muramoyl-L-alanyl-gamma-D-glutamyl-L-lysyl-D-alanyl-D-alanine + di-trans,octa-cis-undecaprenyl phosphate = Mur2Ac(oyl-L-Ala-gamma-D-Glu-L-Lys-D-Ala-D-Ala)-di-trans,octa-cis-undecaprenyl diphosphate + UMP
- MurG, UDP-N-acetylglucosamine:LPS N-acetylglucosamine transferase (COG0707; EC 2.4.1.227): M1R53_RS05335 (WP_249242255.1, 366 aa), M1R53_RS06020 (WP_249242356.1, 371 aa)
  Mur2Ac(oyl-L-Ala-gamma-D-Glu-L-Lys-D-Ala-D-Ala)-di-trans,octa-cis-undecaprenyl diphosphate + UDP-N-acetyl-alpha-D-glucosamine = beta-D-GlcNAc-(1->4)-Mur2Ac(oyl-L-Ala-gamma-D-Glu-L-Lys-D-Ala-D-Ala)-di-trans,octa-cis-undecaprenyl diphosphate + UDP + H(+)
- MurI, Glutamate racemase (COG0796; EC 5.1.1.3): M1R53_RS06805 (WP_249242484.1, 251 aa)
  L-glutamate = D-glutamate
- DdlA, D-alanine-D-alanine ligase (COG1181; EC 6.3.2.4): M1R53_RS05235 (WP_249242238.1, 384 aa)
  2 D-alanine + ATP = D-alanyl-D-alanine + ADP + phosphate + H(+)
- Alr, Alanine racemase (COG0787; EC 5.1.1.1): M1R53_RS04435 (WP_249242120.1, 391 aa)
  L-alanine = D-alanine
